Two-component system - Bacillus aerophilus
KEGG pathway baer02020
Organism: Bacillus aerophilus (Prokaryotes > Bacteria > Bacilli > Bacillus)
Projected from a reference pathway through KEGG orthologs, so not all of it need apply to this organism.
Class: Environmental Information Processing > Signal transduction

Interactions and regulation (reference wiring, genes placed by orthology):
- Key: -> activation, -| inhibition, => induced expression, =| repressed expression, --- binding, -+- dissociation, ..> indirect effect, -/- lost interaction, ... state change.
- Orthophosphate is linked to BAE_01230 [phoR] (relation type not given)
- BAE_01230 [phoR] -> BAE_01235 [phoB1] (phosphorylation)
- BAE_01235 [phoB1] => BAE_12335 [ALP]
- BAE_03350 [cssS] -> BAE_03345 [cssR] (phosphorylation)
- BAE_03345 [cssR] => BAE_03340 [degP]/BAE_13835 [degP]
- BAE_02820 [comX] -> BAE_02815 [comP]
- BAE_02815 [comP] -> BAE_02810 [comA] (phosphorylation)
- BAE_04950 [degS] -> BAE_04945 [degU] (phosphorylation)
- Bacitracin/Ramoplanin A2/Vancomycin is linked to BAE_03400 [liaS] (relation type not given)
- BAE_03400 [liaS] -> BAE_03395 [liaR] (phosphorylation)
- BAE_03395 [liaR] => BAE_03420 [liaI]; BAE_03415 [liaH]; BAE_03410 [liaG]; BAE_03400 [liaS]; BAE_03395 [liaR]
- BAE_01415 [desK] -> BAE_01420 [desR] (phosphorylation)
- BAE_01420 [desR] => BAE_01410 [FAD6]
- Oxygen is linked to BAE_18125 [resE] (relation type not given)
- BAE_18125 [resE] -> BAE_18130 [resD] (phosphorylation)
- BAE_18130 [resD] => BAE_14790 [COX15]
- walK -> BAE_07260 [vicR] (phosphorylation)
- Bacitracin is linked to BAE_01435 [bceS] (relation type not given)
- BAE_01435 [bceS] -> BAE_01430 [bceR] (phosphorylation)
- BAE_01430 [bceR] => BAE_01450 [bceA]; BAE_01455 [bceB]
- the complex of BAE_15605 [cheA] + BAE_02575 [mcp] group (BAE_02575 [mcp], BAE_02580 [mcp], BAE_02585 [mcp], BAE_02590 [mcp], BAE_04855 [mcp], BAE_09485 [mcp], BAE_09795 [mcp], BAE_11360 [mcp], BAE_14310 [mcp]) + BAE_15610 [cheW]/BAE_18560 [cheW] -> BAE_15555 [cheY]; BAE_15600 [cheB]/BAE_12210 [cheBR]; BAE_14360 [cheV] (phosphorylation)
- BAE_15600 [cheB]/BAE_12210 [cheBR] -| BAE_02575 [mcp] group (demethylation)
- BAE_17915 [cheR]/BAE_12210 [cheBR] -> BAE_02575 [mcp] group (methylation)
- BAE_14010 [arlS] -> BAE_14005 [arlR] (phosphorylation)
- BAE_02695 [kinB] -> BAE_05690 [spo0F] (phosphorylation)
- BAE_05690 [spo0F] -> BAE_00660 [spo0B] (phosphorylation)
- BAE_00660 [spo0B] -> spo0A (phosphorylation)
- BAE_14335 [kinA] -> BAE_05690 [spo0F] (phosphorylation)
- BAE_14600 [kinC] -> spo0A; BAE_05690 [spo0F] (phosphorylation)
- BAE_14175 [kinD] -> BAE_05690 [spo0F]; spo0A (phosphorylation)
- BAE_14125 [kinE] -> BAE_05690 [spo0F]; spo0A (phosphorylation)
- Magnesium cation/Citrate is linked to BAE_11265 [citS] (relation type not given)
- BAE_11265 [citS] -> BAE_11270 [citT] (phosphorylation)
- BAE_11270 [citT] => BAE_11280 [citM]
- Succinate/Fumarate is linked to BAE_10055 [dctS] (relation type not given)
- BAE_10055 [dctS] -> BAE_10060 [dctR] (phosphorylation)
- BAE_10060 [dctR] => BAE_10065 [dctA]
- BAE_10050 [dctP] -> BAE_10055 [dctS]
- (S)-Malate is linked to BAE_02730 [yufL] (relation type not given)
- BAE_02730 [yufL] -> BAE_02735 [malR]
- BAE_02735 [malR] => BAE_01290 [ME2]/BAE_01690 [ME2]/BAE_05650 [ME2]; BAE_02760 [maeN]
- BAE_09145 [natK] -> BAE_09150 [natR] (phosphorylation)
- BAE_09150 [natR] => the complex of BAE_09155 [natA] + BAE_09160 [natB]
- L-Glutamine is linked to BAE_03650 [glnK]/BAE_09120 [glnK] (relation type not given)
- BAE_03650 [glnK]/BAE_09120 [glnK] -> BAE_03645 [glnL]/BAE_09125 [glnL] (phosphorylation)
- BAE_03645 [glnL]/BAE_09125 [glnL] => glsA; BAE_09110 [glnT]
- flgM -| BAE_15625 [fliA]

Genes:
- BAE_01230: PAS domain S-box protein [K07636; EC 2.7.13.3]
- BAE_01235: DNA-binding response regulator [K07658]
- BAE_12335: alkaline phosphatase [K01077; EC 3.1.3.1]
- BAE_19055: phosphate-binding protein [K02040]
- BAE_03350: sensor histidine kinase [K07650; EC 2.7.13.3]
- BAE_03345: DNA-binding response regulator [K07770]
- BAE_03340: serine protease [K04771; EC 3.4.21.107]
- BAE_13835: serine protease [K04771; EC 3.4.21.107]
- BAE_08535: flagellin [K02406]
- BAE_13670: flagellin [K02406]
- BAE_13675: flagellin [K02406]
- BAE_15625: FliA/WhiG family RNA polymerase sigma factor [K02405]
- BAE_14190: flagellar motor stator protein MotA [K02556]
- BAE_18125: PAS domain-containing sensor histidine kinase [K07651; EC 2.7.13.3]
- BAE_18130: DNA-binding response regulator [K07775]
- BAE_14790: heme A synthase [K02259; EC 1.17.99.9]
- walK (BAE_07255): cell wall metabolism sensor histidine kinase WalK [K07652; EC 2.7.13.3]
- BAE_07260: DNA-binding response regulator [K07668]
- BAE_07535: chromosomal replication initiator protein DnaA [K02313]
- BAE_01435: sensor histidine kinase [K11629; EC 2.7.13.3]
- BAE_01430: DNA-binding response regulator [K11630]
- BAE_01450: bacitracin ABC transporter ATP-binding protein [K11631]
- BAE_01455: ABC transporter permease [K11632]
- dltA (BAE_00890): D-alanine--poly(phosphoribitol) ligase subunit 1 [K03367; EC 6.1.1.13]
- dltB (BAE_00885): D-alanyl-lipoteichoic acid biosynthesis protein DltB [K03739]
- BAE_00880: D-alanine--poly(phosphoribitol) ligase subunit 2 [K14188; EC 6.1.1.13]
- dltD (BAE_00875): D-alanyl-lipoteichoic acid biosynthesis protein DltD [K03740]
- BAE_11690: bifunctional lysylphosphatidylglycerol flippase/synthetase MprF [K14205; EC 2.3.2.3]
- BAE_17305: peptidase M15 [K07260; EC 3.4.17.14]
- BAE_14010: sensor histidine kinase [K18940; EC 2.7.13.3]
- BAE_14005: DNA-binding response regulator [K18941]
- BAE_14335: PAS domain-containing sensor histidine kinase [K02491; EC 2.7.13.3]
- BAE_02695: GHKL domain-containing protein [K07697; EC 2.7.13.3]
- BAE_02700: kinase [K06347]
- BAE_14600: PAS domain-containing sensor histidine kinase [K07698; EC 2.7.13.3]
- BAE_14175: two-component sensor histidine kinase [K13532; EC 2.7.13.3]
- BAE_14125: PAS domain-containing sensor histidine kinase [K13533; EC 2.7.13.3]
- BAE_05690: response regulator [K02490]
- BAE_00660: sporulation protein [K06375; EC 2.7.-.-]
- spo0A (BAE_18675): sporulation transcription factor Spo0A [K07699]
- BAE_11265: sensor histidine kinase [K11637; EC 2.7.13.3]
- BAE_11270: response regulator [K11638]
- BAE_11280: citrate transporter [K11639]
- BAE_10055: sensor histidine kinase [K11691; EC 2.7.13.3]
- BAE_10060: two-component system response regulator [K11692]
- BAE_02730: two-component system sensor histidine kinase DcuS [K11614; EC 2.7.13.3]
- BAE_02735: response regulator [K11615]
- BAE_01290: NAD-dependent malic enzyme [K00027; EC 1.1.1.38]
- BAE_01690: NAD-dependent malic enzyme [K00027; EC 1.1.1.38]
- BAE_05650: NAD-dependent malic enzyme [K00027; EC 1.1.1.38]
- BAE_02760: malate permease [K11616]
- BAE_09145: histidine kinase [K11640; EC 2.7.13.3]
- BAE_09150: DNA-binding response regulator [K11641]
- BAE_09155: ABC transporter ATP-binding protein [K09697; EC 7.2.2.4]
- BAE_09160: ABC transporter permease [K09696]
- BAE_05490: MFS transporter [K08177]
- csrA (BAE_04885): carbon storage regulator [K03563]
- BAE_02820: competence pheromone ComX [K02253]
- BAE_02815: histidine kinase [K07680; EC 2.7.13.3]
- BAE_02810: DNA-binding response regulator [K07691]
- BAE_04950: sensor histidine kinase [K07777; EC 2.7.13.3]
- BAE_04945: DNA-binding response regulator [K07692]
- BAE_01415: sensor histidine kinase [K07778; EC 2.7.13.3]
- BAE_01420: DNA-binding response regulator [K07693]
- BAE_01410: fatty acid desaturase [K10255; EC 1.14.19.23, 1.14.19.45]
- BAE_03400: sensor histidine kinase [K11617; EC 2.7.13.3]
- BAE_03395: DNA-binding response regulator [K11618]
- BAE_03420: hypothetical protein [K11619]
- BAE_03415: PspA/IM30 family protein [K11620]
- BAE_03410: hypothetical protein [K11621]
- BAE_03405: hypothetical protein [K11622]
- BAE_05415: P-II family nitrogen regulator [K04751]
- glnA (BAE_16090): type I glutamate--ammonia ligase [K01915; EC 6.3.1.2]
- BAE_10895: CoA transferase subunit A [K01034; EC 2.8.3.8, 2.8.3.9]
- BAE_10900: acyl CoA:acetate/3-ketoacid CoA transferase subunit beta [K01035; EC 2.8.3.8, 2.8.3.9]
- BAE_00370: acetyl-CoA C-acyltransferase [K00626; EC 2.3.1.9]
- BAE_05735: acetyl-CoA C-acyltransferase [K00626; EC 2.3.1.9]
- BAE_10065: dicarboxylate/amino acid:cation symporter [K11103]
- rpoN (BAE_03870): RNA polymerase sigma-54 factor [K03092]
- BAE_17915: chemotaxis protein [K00575; EC 2.1.1.80]
- BAE_12210: histidine kinase [K13924; EC 2.1.1.80, 3.1.1.61]
- BAE_02575: HAMP domain-containing protein [K03406]
- BAE_02580: chemotaxis protein [K03406]
- BAE_02585: HAMP domain-containing protein [K03406]
- BAE_02590: HAMP domain-containing protein [K03406]
- BAE_04855: methyl-accepting chemotaxis protein [K03406]
- BAE_09485: methyl-accepting chemotaxis protein [K03406]
- BAE_09795: methyl-accepting chemotaxis protein [K03406]
- BAE_11360: methyl-accepting chemotaxis protein [K03406]
- BAE_14310: methyl-accepting chemotaxis protein [K03406]
- BAE_15610: chemotaxis protein CheW [K03408]
- BAE_18560: chemotaxis protein CheW [K03408]
- BAE_15605: chemotaxis protein CheA [K03407; EC 2.7.13.3]
- BAE_15555: two-component system response regulator [K03413]
- BAE_15600: chemotaxis response regulator protein-glutamate methylesterase [K03412; EC 3.1.1.61, 3.5.1.44]
- BAE_14360: chemotaxis protein CheV [K03415]
- BAE_10050: C4-dicarboxylate ABC transporter [K11688]
- BAE_05920: C4-dicarboxylate ABC transporter permease [K11690]
- BAE_03650: sensor histidine kinase [K07717; EC 2.7.13.3]
- BAE_09120: sensor histidine kinase [K07717; EC 2.7.13.3]
- BAE_03645: transcriptional regulator [K07719]
- BAE_09125: transcriptional regulator [K07719]
- glsA (BAE_09115): glutaminase A [K01425; EC 3.5.1.2]
- glsA (BAE_14765): glutaminase A [K01425; EC 3.5.1.2]
- BAE_09110: alanine:cation symporter family protein [K11626]
- BAE_05120: DNA-binding response regulator [K07720]
- BAE_02085: cytochrome ubiquinol oxidase subunit I [K00425; EC 7.1.1.7]
- BAE_06425: cytochrome ubiquinol oxidase subunit I [K00425; EC 7.1.1.7]
- BAE_02090: hypothetical protein [K00426; EC 7.1.1.7]
- cydB (BAE_06420): cytochrome d ubiquinol oxidase subunit II [K00426; EC 7.1.1.7]
- BAE_11415: low molecular weight phosphotyrosine protein phosphatase [K25307; EC 3.1.3.48]
- BAE_05045: UDP-N-acetylglucosamine 2-epimerase (non-hydrolyzing) [K01791; EC 5.1.3.14]
- BAE_16925: pectin esterase [K01051; EC 3.1.1.11]
- BAE_15685: endoglucanase [K01179; EC 3.2.1.4]
- flgM (BAE_04915): flagellar biosynthesis anti-sigma factor FlgM [K02398]
